Regulation of lipolysis in adipocytes - Gorilla gorilla gorilla (western lowland gorilla)
KEGG pathway ggo04923
Organism: Gorilla gorilla gorilla (western lowland gorilla) (Eukaryotes > Animals > Mammals > Primates)
Projected from a reference pathway through KEGG orthologs, so not all of it need apply to this organism.
Class: Organismal Systems > Endocrine system

Lipolysis in adipocytes, the hydrolysis of triacylglycerol (TAG) to release fatty acids (FAs) and glycerol for use by other organs as energy substrates, is a unique function of white adipose tissue. Lipolysis is under tight hormonal control. During fasting, catecholamines, by binding to Gs-coupled-adrenergic receptors (-AR), activate adenylate cyclase (AC) to increase cAMP and activate protein kinase A (PKA). PKA phosphorylates target protein such as hormone-sensitive lipase (HSL) and perilipin 1 (PLIN). PLIN phosphorylation is a key event in the sequential activation of TAG hydrolysis involving adipose triglyceride lipase (ATGL), HSL, and monoglyceride lipase (MGL). During the fed state, insulin, through activation of phosphodiesterase-3B (PDE-3B), inhibits catecholamine-induced lipolysis via the degradation of cAMP.

[Interactions and regulation (reference wiring, genes placed by orthology)]
Corticosterone indirectly induces expression of PNPLA2.
PNPLA2 binds ABHD5.
TSHB/CGA activates TSHR.
TSHR activates GNAS/101132215 [GNAS].
GNAS/101132215 [GNAS] activates ADCY1 group (ADCY1, ADCY2, ADCY3, ADCY4, ADCY5, ADCY6, ADCY7, ADCY8, ADCY9).
ADCY1 group activates 3',5'-Cyclic AMP.
3',5'-Cyclic AMP activates PRKACB/PRKACG/PRKACA.
PRKACB/PRKACG/PRKACA activates PLIN1 and LIPE by phosphorylation.
L-Adrenaline activates ADRB1/ADRB2/ADRB3.
ADRB1/ADRB2/ADRB3 activates GNAS/101132215 [GNAS].
L-Noradrenaline activates ADRB1/ADRB2/ADRB3.
CIDEC binds PLIN1.
FABP4/FABP9 binds Fatty acid.
NPPA activates NPR1.
NPR1 activates 3',5'-Cyclic GMP.
3',5'-Cyclic GMP activates PRKG1/PRKG2.
PRKG1/PRKG2 activates PLIN1 and LIPE by phosphorylation.
INS activates INSR.
INSR activates IRS1/IRS2/IRS4.
INSR indirectly activates PLAAT2/PLAAT3.
INSR indirectly represses expression of PNPLA2.
PLAAT2/PLAAT3 activates Arachidonate.
IRS1/IRS2/IRS4 activates PIK3CA group (PIK3CA, PIK3CD, PIK3CB, PIK3R3, PIK3R1, PIK3R2).
PIK3CA group indirectly activates AKT2/AKT3/AKT1.
AKT2/AKT3/AKT1 activates PDE3B.
Adenosine activates ADORA1.
ADORA1 activates GNAI3/GNAI2/GNAI1.
GNAI3/GNAI2/GNAI1 inhibits ADCY1 group.
Prostaglandin E2 activates PTGER3.
PTGER3 activates GNAI3/GNAI2/GNAI1.
NPY activates NPY1R.
NPY1R activates GNAI3/GNAI2/GNAI1.

[Genes]
PTGS1 (101141060): prostaglandin G/H synthase 1 [K00509; EC 1.14.99.1]
PIK3CA (101143811): phosphatidylinositol 4,5-bisphosphate 3-kinase catalytic subunit alpha isoform [K00922; EC 2.7.1.153]
PIK3CD (101146434): phosphatidylinositol 4,5-bisphosphate 3-kinase catalytic subunit delta isoform isoform X1 [K00922; EC 2.7.1.153]
PIK3CB (101152123): phosphatidylinositol 4,5-bisphosphate 3-kinase catalytic subunit beta isoform [K00922; EC 2.7.1.153]
MGLL (101146831): monoglyceride lipase isoform X1 [K01054; EC 3.1.1.23]
PIK3R3 (101129336): phosphatidylinositol 3-kinase regulatory subunit gamma isoform X1 [K02649]
PIK3R1 (101130978): phosphatidylinositol 3-kinase regulatory subunit alpha isoform X2 [K02649]
PIK3R2 (101135298): phosphatidylinositol 3-kinase regulatory subunit beta [K02649]
ADRB1 (101149664): beta-1 adrenergic receptor [K04141]
ADRB2 (101142746): beta-2 adrenergic receptor [K04142]
ADRB3 (101145102): beta-3 adrenergic receptor [K04143]
NPY1R (101127227): neuropeptide Y receptor type 1 [K04204]
TSHR (101125784): thyrotropin receptor isoform X1 [K04249]
PTGER3 (101130056): prostaglandin E2 receptor EP3 subtype isoform X5 [K04260]
ADORA1 (101140567): adenosine receptor A1 isoform X2 [K04265]
PRKACB (101134260): cAMP-dependent protein kinase catalytic subunit beta isoform X1 [K04345; EC 2.7.11.11]
PRKACG (101151469): cAMP-dependent protein kinase catalytic subunit gamma [K04345; EC 2.7.11.11]
PRKACA (129528907): cAMP-dependent protein kinase catalytic subunit alpha isoform X1 [K04345; EC 2.7.11.11]
AKT2 (101137723): RAC-beta serine/threonine-protein kinase isoform X1 [K04456; EC 2.7.11.1]
AKT3 (101138019): RAC-gamma serine/threonine-protein kinase [K04456; EC 2.7.11.1]
AKT1 (129526696): RAC-alpha serine/threonine-protein kinase [K04456; EC 2.7.11.1]
INS (101132604): insulin isoform X1 [K04526]
INSR (101144696): insulin receptor isoform X1 [K04527; EC 2.7.10.1]
GNAI3 (101125616): guanine nucleotide-binding protein G(i) subunit alpha [K04630]
GNAI2 (101150178): guanine nucleotide-binding protein G(I) subunit alpha-2 isoform X1 [K04630]
GNAI1 (101154597): guanine nucleotide-binding protein G(i) subunit alpha-1 [K04630]
101132215: neuroendocrine secretory protein 55 [K04632]
GNAS (109023045): guanine nucleotide-binding protein G(s) subunit alpha isoform X10 [K04632]
NPY (101132802): pro-neuropeptide Y [K05232]
TSHB (101149441): thyrotropin subunit beta [K05251]
IRS2 (101127585): insulin receptor substrate 2 [K07187]
LIPE (101145804): hormone-sensitive lipase isoform X1 [K07188; EC 3.1.1.79]
PRKG1 (101148943): cGMP-dependent protein kinase 1 isoform X1 [K07376; EC 2.7.11.12]
ADCY1 (101125943): adenylate cyclase type 1 [K08041; EC 4.6.1.1]
ADCY2 (101141389): adenylate cyclase type 2 [K08042; EC 4.6.1.1]
ADCY3 (101144031): adenylate cyclase type 3 isoform X4 [K08043; EC 4.6.1.1]
ADCY4 (101125890): adenylate cyclase type 4 isoform X1 [K08044; EC 4.6.1.1]
ADCY5 (101150181): adenylate cyclase type 5 isoform X2 [K08045; EC 4.6.1.1]
ADCY6 (101139873): adenylate cyclase type 6 [K08046; EC 4.6.1.1]
ADCY7 (101126268): adenylate cyclase type 7 isoform X1 [K08047; EC 4.6.1.1]
ADCY8 (101142672): adenylate cyclase type 8 isoform X1 [K08048; EC 4.6.1.1]
ADCY9 (101145410): adenylate cyclase type 9 [K08049; EC 4.6.1.1]
CGA (101123865): glycoprotein hormones alpha chain [K08522]
FABP4 (101147371): fatty acid-binding protein 4, adipocyte [K08753]
FABP9 (109028111): fatty acid-binding protein 4, adipocyte [K08753]
PLIN1 (101145294): perilipin-1 [K08768]
AQP7 (101144368): aquaporin-7 [K08771]
PTGS2 (101146681): prostaglandin G/H synthase 2 [K11987; EC 1.14.99.1]
NPR1 (101131617): atrial natriuretic peptide receptor 1 [K12323; EC 4.6.1.2]
NPPA (101133810): natriuretic peptides [K12334]
PDE3B (101149202): cGMP-inhibited 3',5'-cyclic phosphodiesterase [K13296; EC 3.1.4.17]
ABHD5 (101126131): 1-acylglycerol-3-phosphate O-acyltransferase ABHD5 isoform X1 [K13699; EC 2.3.1.51]
IRS1 (101132740): insulin receptor substrate 1 [K16172]
PNPLA2 (101145251): patatin-like phospholipase domain-containing protein 2 [K16816; EC 3.1.1.3]
PLAAT2 (101139364): phospholipase [K16817; EC 3.1.1.32, 3.1.1.4]
PLAAT3 (101139742): phospholipase [K16817; EC 3.1.1.32, 3.1.1.4]
IRS4 (109024862): insulin receptor substrate 4 isoform X1 [K17446]
PRKG2 (101139285): cGMP-dependent protein kinase 2 isoform X1 [K19477; EC 2.7.11.12]
CIDEC (101142344): cell death activator CIDE-C [K25878]
